Glyoxylate and dicarboxylate metabolism - Barnesiella viscericola
KEGG pathway bvs00630
Organism: Barnesiella viscericola (Prokaryotes > Bacteria > Bacteroidota > Barnesiella)
The steps and any description are KEGG's general ones. This genome's genes are matched to them by orthology.
Only part of this genome's gene assignments is listed here.
Class: Metabolism > Carbohydrate metabolism

[Propanoyl-CoA metabolism, propanoyl-CoA => succinyl-CoA (module M00741, partly present)]
1) Propanoyl-CoA => (S)-Methylmalonyl-CoA. Reaction R01859.
2) (S)-Methylmalonyl-CoA => (R)-Methylmalonyl-CoA. (R)-Methylmalonyl-CoA <=> (S)-Methylmalonyl-CoA (R02765, EC 5.1.99.1). Catalysed by methylmalonyl-CoA/ethylmalonyl-CoA epimerase: BARVI_04520.
3) (R)-Methylmalonyl-CoA <=> Succinyl-CoA (R00833, EC 5.4.99.2). Catalysed by methylmalonyl-CoA mutase: BARVI_01950, BARVI_01955.

[Further reactions]
(2S)-Ethylmalonyl-CoA <=> (2R)-Ethylmalonyl-CoA (R09979, EC 5.1.99.1). Catalysed by methylmalonyl-CoA/ethylmalonyl-CoA epimerase: BARVI_04520.
2-Phosphoglycolate => Glycolate. 2-Phosphoglycolate + H2O <=> Glycolate + Orthophosphate (R01334, EC 3.1.3.18). Catalysed by phosphoglycolate phosphatase: BARVI_08720, BARVI_11565.
Glycine => L-Serine. 5,10-Methylenetetrahydrofolate + Glycine + H2O <=> Tetrahydrofolate + L-Serine (R00945, EC 2.1.2.1). Catalysed by glycine hydroxymethyltransferase: glyA (BARVI_09775).
Hydroxypyruvate => D-Glycerate. D-Glycerate + NAD+ <=> Hydroxypyruvate + NADH + H+ (R01388, EC 1.1.1.29). Catalysed by glycerate dehydrogenase: BARVI_01810.
Glycine => Ammonia. Glycine + Tetrahydrofolate + NAD+ <=> 5,10-Methylenetetrahydrofolate + Ammonia + CO2 + NADH + H+ (R01221, EC 1.4.1.27). Catalysed by glycine cleavage system P protein (glycine dehydrogenase) subunit 1: BARVI_01835; glycine cleavage system P protein (glycine dehydrogenase) subunit 2: BARVI_01840; dihydrolipoyl dehydrogenase: BARVI_01845; glycine cleavage system T protein (aminomethyltransferase): BARVI_01825.
(S)-Malate <=> Oxaloacetate. (S)-Malate + NAD+ <=> Oxaloacetate + NADH + H+ (R00342, EC 1.1.1.37). Catalysed by malate dehydrogenase: BARVI_03165, BARVI_09515.
Glycolate <=> Glyoxylate. Glycolate + NAD+ <=> Glyoxylate + NADH + H+ (R00717, EC 1.1.1.29). Catalysed by glycerate dehydrogenase: BARVI_01810.
L-Glutamate => L-Glutamine. ATP + L-Glutamate + Ammonia <=> ADP + Orthophosphate + L-Glutamine (R00253, EC 6.3.1.2). Catalysed by glutamine synthetase: BARVI_00320, BARVI_00815.
D-Glycerate => 2-Phospho-D-glycerate. D-Glycerate + ATP <=> 2-Phospho-D-glycerate + ADP (R08572, EC 2.7.1.165). Catalysed by glycerate 2-kinase: BARVI_07400.
Acetate => Acetyl-CoA. ATP + Acetate + CoA <=> AMP + Diphosphate + Acetyl-CoA (R00235, EC 6.2.1.1). Catalysed by acetyl-CoA synthetase: BARVI_08585.
Ethylene glycol <=> Glycolaldehyde. Ethylene glycol + NAD+ <=> Glycolaldehyde + NADH + H+ (R01781, EC 1.1.1.77). Catalysed by lactaldehyde reductase: BARVI_11200.

[Modules complete in this genome]
Glycine cleavage system (M00621)
